A KEGG organism pathway
Organism: Corynebacterium belfantii (Prokaryotes > Bacteria > Actinomycetota > Corynebacterium)
Projected from a reference pathway through KEGG orthologs, so not all of it need apply to this organism.

[Reaction sequence 1 (genes listed for only part of it)]
1) Sulfur-carrier protein => Adenylyl-[sulfur-carrier protein]. Reaction R07459. No gene is listed for this step.
2) Adenylyl-[sulfur-carrier protein] => Thiocarboxy-[sulfur-carrier protein]. Reaction R07461. No gene is listed for this step.
3) New starting compound: Glycine => Iminoglycine. Glycine + Oxygen <=> Iminoglycine + Hydrogen peroxide (R07463, EC 1.4.3.19). Catalysed by glycine oxidase: thiO (ABMV07_00180).
4) 1-Deoxy-D-xylulose 5-phosphate + Iminoglycine + Thiocarboxy-[sulfur-carrier protein] => 2-[(2R,5Z)-2-Carboxy-4-methylthiazol-5(2H)-ylidene]ethyl phosphate. 1-Deoxy-D-xylulose 5-phosphate + Iminoglycine + Thiocarboxy-[sulfur-carrier protein] <=> 2-[(2R,5Z)-2-Carboxy-4-methylthiazol-5(2H)-ylidene]ethyl phosphate + Sulfur-carrier protein + 2 H2O (R10247, EC 2.8.1.10). Catalysed by thiazole synthase: ABMV07_00190.
5) 2-[(2R,5Z)-2-Carboxy-4-methylthiazol-5(2H)-ylidene]ethyl phosphate => 2-(2-Carboxy-4-methylthiazol-5-yl)ethyl phosphate. Reaction R09977. No gene is listed for this step.
6) New starting compound: Aminoimidazole ribotide => 4-Amino-2-methyl-5-(phosphooxymethyl)pyrimidine. Aminoimidazole ribotide + S-Adenosyl-L-methionine <=> 4-Amino-2-methyl-5-(phosphooxymethyl)pyrimidine + 5'-Deoxyadenosine + L-Methionine + Formate + CO (R03472, EC 4.1.99.17). Catalysed by phosphomethylpyrimidine synthase: thiC (ABMV07_00170).
7) 4-Amino-2-methyl-5-(phosphooxymethyl)pyrimidine => 4-Amino-5-hydroxymethyl-2-methylpyrimidine diphosphate. ATP + 4-Amino-2-methyl-5-(phosphooxymethyl)pyrimidine <=> ADP + 4-Amino-5-hydroxymethyl-2-methylpyrimidine diphosphate (R04509, EC 2.7.4.7). Catalysed by hydroxymethylpyrimidine/phosphomethylpyrimidine kinase: thiD (ABMV07_00200).
8) 4-Amino-5-hydroxymethyl-2-methylpyrimidine diphosphate + 2-(2-Carboxy-4-methylthiazol-5-yl)ethyl phosphate => Thiamin monophosphate. 4-Amino-5-hydroxymethyl-2-methylpyrimidine diphosphate + 2-(2-Carboxy-4-methylthiazol-5-yl)ethyl phosphate <=> Thiamin monophosphate + Diphosphate + CO2 (R10712, EC 2.5.1.3). Catalysed by thiamine-phosphate pyrophosphorylase: ABMV07_00175.
9) Thiamin monophosphate => Thiamin diphosphate. ATP + Thiamin monophosphate <=> ADP + Thiamin diphosphate (R00617, EC 2.7.4.16). Catalysed by thiamine-monophosphate kinase: ABMV07_06305.

[Reaction sequence 2 (genes listed for only part of it)]
1) 5-(2-Hydroxyethyl)-4-methylthiazole => 4-Methyl-5-(2-phosphooxyethyl)thiazole. Reaction R04448. No gene is listed for this step.
2) New starting compound: 4-Amino-5-hydroxymethyl-2-methylpyrimidine => 4-Amino-2-methyl-5-(phosphooxymethyl)pyrimidine. ATP + 4-Amino-5-hydroxymethyl-2-methylpyrimidine <=> ADP + 4-Amino-2-methyl-5-(phosphooxymethyl)pyrimidine (R03471, EC 2.7.1.49). Catalysed by hydroxymethylpyrimidine/phosphomethylpyrimidine kinase: thiD.
3) 4-Amino-2-methyl-5-(phosphooxymethyl)pyrimidine => 4-Amino-5-hydroxymethyl-2-methylpyrimidine diphosphate. Reaction R04509 (thiD), as in step 7 of reaction sequence 1.
4) 4-Amino-5-hydroxymethyl-2-methylpyrimidine diphosphate + 4-Methyl-5-(2-phosphooxyethyl)thiazole => Thiamin monophosphate. 4-Amino-5-hydroxymethyl-2-methylpyrimidine diphosphate + 4-Methyl-5-(2-phosphooxyethyl)thiazole <=> Diphosphate + Thiamin monophosphate (R03223, EC 2.5.1.3). Catalysed by thiamine-phosphate pyrophosphorylase: ABMV07_00175.

[Further reactions]
* Thiamin monophosphate => Thiamine. Thiamin monophosphate + H2O <=> Thiamine + Orthophosphate (R02135, EC 3.1.3.100). Catalysed by ribosome biogenesis GTPase / thiamine phosphate phosphatase: rsgA (ABMV07_03570).
* Thiamin diphosphate => Thiamin monophosphate. Thiamin diphosphate + H2O <=> Thiamin monophosphate + Orthophosphate (R00615, EC 3.6.1.-). Catalysed by ribosome biogenesis GTPase / thiamine phosphate phosphatase: rsgA.
* Thiamin diphosphate => Thiamin triphosphate. Thiamin diphosphate + ADP <=> Thiamin triphosphate + AMP (R11319, EC 2.7.4.3). Catalysed by adenylate kinase: ABMV07_02715.
* D-Glyceraldehyde 3-phosphate + Pyruvate => 1-Deoxy-D-xylulose 5-phosphate. Pyruvate + D-Glyceraldehyde 3-phosphate <=> 1-Deoxy-D-xylulose 5-phosphate + CO2 (R05636, EC 2.2.1.7). Catalysed by 1-deoxy-D-xylulose-5-phosphate synthase: dxs (ABMV07_07920).
* [Enzyme]-cysteine + L-Cysteine => [Enzyme]-S-sulfanylcysteine. [Enzyme]-cysteine + L-Cysteine <=> [Enzyme]-S-sulfanylcysteine + L-Alanine (R07460, EC 2.8.1.7). Catalysed by cysteine desulfurase: ABMV07_05855.

Name of this pathway: Thiamine metabolism - Corynebacterium belfantii
KEGG pathway cbel00730
Class: Metabolism > Metabolism of cofactors and vitamins
